One subsystem of Minicystis-rosea (paromita98/RECONSTRUCTION-OF-GENOME-SCALE-METABOLIC-MODEL), a genome-scale metabolic model of Minicystis rosea: 4 reactions and 3 genes.

- ATP + Sulfate <=> PPi + APS in the cytosol. ATP:sulfate adenylyltransferase (EC 2.7.7.4), encoded by NZ_CP016211_1_5394214_5392916 and NZ_CP016211_1_5395119_5394214. KEGG R00529; MetaNetX MNXR104240.
- ATP + APS => H+ + ADP + 3-phosphoadenylylsulfate in the cytosol. ATP:adenylylsulfate 3'-phosphotransferase (EC 2.7.1.25), encoded by NZ_CP016211_1_7746879_7746355. KEGG R00509; MetaNetX MNXR95159.
- ATP + Selenate => H+ + PPi + Adenylylselenate in the cytosol. ATP:selenate adenylyltransferase (EC 2.7.7.4), encoded by NZ_CP016211_1_5394214_5392916 and NZ_CP016211_1_5395119_5394214. KEGG R04929; MetaNetX MNXR109227.
- ATP + Adenylylselenate => H+ + ADP + 3'-Phosphoadenylylselenate in the cytosol. ATP:adenylylsulfate 3'-phosphotransferase (EC 2.7.1.25), encoded by NZ_CP016211_1_7746879_7746355. KEGG R04928; MetaNetX MNXR109226.

Genes: NZ_CP016211_1_7746879_7746355, NZ_CP016211_1_5394214_5392916, NZ_CP016211_1_5395119_5394214

Subsystem: sulfate activation for sulfonation